# Solute transport > carrier-mediated transport > CDF superfamily > CDF family > zinc cation transporter (Zn-CDF)

Organism: Coffea canephora
Source: MapMan bin assignment (PLAZA 5.0)

Genes assigned to this bin (4):
Cc06_g15820 Cc01_g13470 Cc04_g13860 Cc07_g02700

Identifier: 24.2.9.2.3
Parent bin: Solute transport > carrier-mediated transport > CDF superfamily > CDF family
